A KEGG organism pathway
Organism: Granulicatella adiacens (Prokaryotes > Bacteria > Bacilli > Granulicatella)
Genes are placed on KEGG's reference pathway by orthology. The organism may not use every step.
Only part of this genome's gene assignments is listed here.

Reactions:
L-Tyrosine => L-Tyrosyl-tRNA(Tyr). ATP + L-Tyrosine + tRNA(Tyr) <=> AMP + Diphosphate + L-Tyrosyl-tRNA(Tyr) (R02918, EC 6.1.1.1). Catalysed by tyrosyl-tRNA synthetase: tyrS (K8O88_05065).
L-Alanine => L-Alanyl-tRNA. ATP + L-Alanine + tRNA(Ala) <=> AMP + Diphosphate + L-Alanyl-tRNA (R03038, EC 6.1.1.7). Catalysed by alanyl-tRNA synthetase: alaS (K8O88_01150).
L-Arginine => L-Arginyl-tRNA(Arg). ATP + L-Arginine + tRNA(Arg) <=> AMP + Diphosphate + L-Arginyl-tRNA(Arg) (R03646, EC 6.1.1.19). Catalysed by arginyl-tRNA synthetase: argS (K8O88_05060).
L-Asparagine => L-Asparaginyl-tRNA(Asn). ATP + L-Asparagine + tRNA(Asn) <=> AMP + Diphosphate + L-Asparaginyl-tRNA(Asn) (R03648, EC 6.1.1.22). Catalysed by asparaginyl-tRNA synthetase: asnS (K8O88_09085).
L-Asparaginyl-tRNA(Asn) => L-Aspartyl-tRNA(Asn). L-Asparaginyl-tRNA(Asn) + L-Glutamate + Orthophosphate + ADP <=> L-Aspartyl-tRNA(Asn) + L-Glutamine + ATP + H2O (R04212, EC 6.3.5.6). Catalysed by aspartyl-tRNA(Asn)/glutamyl-tRNA(Gln) amidotransferase subunit A: gatA (K8O88_03800); aspartyl-tRNA(Asn)/glutamyl-tRNA(Gln) amidotransferase subunit B: gatB (K8O88_03795); aspartyl-tRNA(Asn)/glutamyl-tRNA(Gln) amidotransferase subunit C: gatC (K8O88_03805).
L-Cysteine => L-Cysteinyl-tRNA(Cys). ATP + L-Cysteine + tRNA(Cys) <=> AMP + Diphosphate + L-Cysteinyl-tRNA(Cys) (R03650, EC 6.1.1.16). Catalysed by cysteinyl-tRNA synthetase: cysS (K8O88_04080).
L-Glutamate => L-Glutamyl-tRNA(Gln). ATP + L-Glutamate + tRNA(Gln) <=> AMP + Diphosphate + L-Glutamyl-tRNA(Gln) (R03651, EC 6.1.1.24). Catalysed by nondiscriminating glutamyl-tRNA synthetase: gltX (K8O88_04150).
Glutaminyl-tRNA => L-Glutamyl-tRNA(Gln). Glutaminyl-tRNA + L-Glutamate + Orthophosphate + ADP <=> L-Glutamyl-tRNA(Gln) + L-Glutamine + ATP + H2O (R03905, EC 6.3.5.7). Catalysed by aspartyl-tRNA(Asn)/glutamyl-tRNA(Gln) amidotransferase subunit A: gatA; aspartyl-tRNA(Asn)/glutamyl-tRNA(Gln) amidotransferase subunit B: gatB; aspartyl-tRNA(Asn)/glutamyl-tRNA(Gln) amidotransferase subunit C: gatC.
Glycine => Glycyl-tRNA(Gly). ATP + Glycine + tRNA(Gly) <=> AMP + Diphosphate + Glycyl-tRNA(Gly) (R03654, EC 6.1.1.14). Catalysed by glycyl-tRNA synthetase alpha chain: glyQ (K8O88_09200); glycyl-tRNA synthetase beta chain: glyS (K8O88_09205).
L-Histidine => L-Histidyl-tRNA(His). ATP + L-Histidine + tRNA(His) <=> AMP + Diphosphate + L-Histidyl-tRNA(His) (R03655, EC 6.1.1.21). Catalysed by histidyl-tRNA synthetase: hisS (K8O88_00160).
L-Isoleucine => L-Isoleucyl-tRNA(Ile). ATP + L-Isoleucine + tRNA(Ile) <=> AMP + Diphosphate + L-Isoleucyl-tRNA(Ile) (R03656, EC 6.1.1.5). Catalysed by isoleucyl-tRNA synthetase: ileS (K8O88_01430).
L-Leucine => L-Leucyl-tRNA. ATP + L-Leucine + tRNA(Leu) <=> AMP + Diphosphate + L-Leucyl-tRNA (R03657, EC 6.1.1.4). Catalysed by leucyl-tRNA synthetase: leuS (K8O88_09125).
L-Lysine => L-Lysyl-tRNA. ATP + L-Lysine + tRNA(Lys) <=> AMP + Diphosphate + L-Lysyl-tRNA (R03658, EC 6.1.1.6). Catalysed by lysyl-tRNA synthetase, class II: lysS (K8O88_03285).
L-Methionine => L-Methionyl-tRNA. ATP + L-Methionine + tRNA(Met) <=> AMP + Diphosphate + L-Methionyl-tRNA (R03659, EC 6.1.1.10). Catalysed by methionyl-tRNA synthetase: metG (K8O88_03765).
L-Methionyl-tRNA + 10-Formyltetrahydrofolate <=> Tetrahydrofolate + N-Formylmethionyl-tRNA (R03940, EC 2.1.2.9). Catalysed by methionyl-tRNA formyltransferase: fmt (K8O88_08080).
L-Phenylalanine => L-Phenylalanyl-tRNA(Phe). ATP + L-Phenylalanine + tRNA(Phe) <=> AMP + Diphosphate + L-Phenylalanyl-tRNA(Phe) (R03660, EC 6.1.1.20). Catalysed by phenylalanyl-tRNA synthetase alpha chain: pheS (K8O88_07530); phenylalanyl-tRNA synthetase beta chain: pheT (K8O88_07535).
L-Proline => L-Prolyl-tRNA(Pro). ATP + L-Proline + tRNA(Pro) <=> AMP + Diphosphate + L-Prolyl-tRNA(Pro) (R03661, EC 6.1.1.15). Catalysed by prolyl-tRNA synthetase: proS (K8O88_01685).
L-Serine => L-Seryl-tRNA(Ser). ATP + L-Serine + tRNA(Ser) <=> AMP + Diphosphate + L-Seryl-tRNA(Ser) (R03662, EC 6.1.1.11). Catalysed by seryl-tRNA synthetase: serS (K8O88_05670).
L-Threonine => L-Threonyl-tRNA(Thr). ATP + L-Threonine + tRNA(Thr) <=> AMP + Diphosphate + L-Threonyl-tRNA(Thr) (R03663, EC 6.1.1.3). Catalysed by threonyl-tRNA synthetase: thrS (K8O88_07350).
L-Tryptophan => L-Tryptophanyl-tRNA(Trp). ATP + L-Tryptophan + tRNA(Trp) <=> AMP + Diphosphate + L-Tryptophanyl-tRNA(Trp) (R03664, EC 6.1.1.2). Catalysed by tryptophanyl-tRNA synthetase: trpS (K8O88_02215).
L-Valine => L-Valyl-tRNA(Val). ATP + L-Valine + tRNA(Val) <=> AMP + Diphosphate + L-Valyl-tRNA(Val) (R03665, EC 6.1.1.9). Catalysed by valyl-tRNA synthetase: K8O88_06875.
L-Aspartate => L-Aspartyl-tRNA(Asp). tRNA(Asp) + L-Aspartate + ATP <=> L-Aspartyl-tRNA(Asp) + Diphosphate + AMP (R05577, EC 6.1.1.12). Catalysed by aspartyl-tRNA synthetase: aspS (K8O88_00155).
L-Glutamate => L-Glutamyl-tRNA(Glu). tRNA(Glu) + L-Glutamate + ATP <=> L-Glutamyl-tRNA(Glu) + Diphosphate + AMP (R05578, EC 6.1.1.24). Catalysed by nondiscriminating glutamyl-tRNA synthetase: gltX.
L-Serine => L-Seryl-tRNA(Sec). ATP + L-Serine + tRNA(Sec) <=> AMP + Diphosphate + L-Seryl-tRNA(Sec) (R08218, EC 6.1.1.11). Catalysed by seryl-tRNA synthetase: serS.

Other genes on the map:
K8O88_01990: tRNA-Ile [K14227]
K8O88_04905: tRNA-Ile [K14227]
K8O88_08150: tRNA-Tyr [K14236]

Name of this pathway: Aminoacyl-tRNA biosynthesis - Granulicatella adiacens
KEGG pathway gad00970
Class: Genetic Information Processing > Translation
